AGORA2 Staphylococcus warneri L37603: Nucleotide salvage pathway
Organism: Staphylococcus warneri L37603
4 reactions and 6 genes.

1. Adenine Phosphoribosyltransferase (ADPT), EC 2.4.2.7, 2.4.2.8
   Adenine + 5-Phospho-alpha-D-ribose 1-diphosphate -> AMP + Diphosphate  (cytosol)
   Genes: STAWA0001_RS08645 or WP_002451806.1
   Rhea 16612; KEGG R00190; MetaNetX MNXR95482

2. Guanine Phosphoribosyltransferase (GUAPRT), EC 2.4.2.22, 2.4.2.7, 2.4.2.8
   Guanine + 5-Phospho-alpha-D-ribose 1-diphosphate -> GMP + Diphosphate  (cytosol)
   Genes: STAWA0001_RS08310
   Rhea 25427; KEGG R01229; MetaNetX MNXR100409

3. Hypoxanthine Phosphoribosyltransferase (Hypoxanthine) (HXPRT), EC 2.4.2.8
   Hypoxanthine + 5-Phospho-alpha-D-ribose 1-diphosphate -> IMP + Diphosphate  (cytosol)
   Genes: STAWA0001_RS08310
   Rhea 17976; KEGG R01132; MetaNetX MNXR100752

4. uracil phosphoribosyltransferase (UPPRT), EC 2.4.2.9
   5-Phospho-alpha-D-ribose 1-diphosphate + uracil -> Diphosphate + UMP  (cytosol)
   Genes: (upp [WP_002451661.1] or STAWA0001_RS02585 or STAWA0001_RS07840) and STAWA0001_RS02585
   KEGG R00966; MetaNetX MNXR105142